Organism: Oryza sativa Kitaake
Source: MapMan bin assignment (PLAZA 5.0)

Genes assigned to this bin (2):
- OsKitaake12g023800
- OsKitaake11g019900

MapMan bin: Carbohydrate metabolism > nucleotide sugar biosynthesis > UDP-N-acetylglucosamine biosynthesis > de novo biosynthesis > glutamine:fructose-6-phosphate amidotransferase
Identifier: 3.13.9.1.1
Parent bin: Carbohydrate metabolism > nucleotide sugar biosynthesis > UDP-N-acetylglucosamine biosynthesis > de novo biosynthesis
